Pathway: Terpenoid backbone biosynthesis - Veillonella atypica
KEGG pathway vat00900
Organism: Veillonella atypica (Prokaryotes > Bacteria > other Bacillota > Veillonella)
Projected from a reference pathway through KEGG orthologs, so not all of it need apply to this organism.
Class: Metabolism > Metabolism of terpenoids and polyketides

[C5 isoprenoid biosynthesis, non-mevalonate pathway (module M00096, partly present)]
1. D-Glyceraldehyde 3-phosphate + Pyruvate <=> 1-Deoxy-D-xylulose 5-phosphate. Pyruvate + D-Glyceraldehyde 3-phosphate <=> 1-Deoxy-D-xylulose 5-phosphate + CO2 (R05636, EC 2.2.1.7). Catalysed by 1-deoxy-D-xylulose-5-phosphate synthase: B7L28_08240.
2. 1-Deoxy-D-xylulose 5-phosphate => 2-C-Methyl-D-erythritol 4-phosphate. 2-C-Methyl-D-erythritol 4-phosphate + NADP+ <=> 1-Deoxy-D-xylulose 5-phosphate + NADPH + H+ (R05688, EC 1.1.1.267). Catalysed by 1-deoxy-D-xylulose-5-phosphate reductoisomerase: B7L28_04185.
3. 2-C-Methyl-D-erythritol 4-phosphate => 4-(Cytidine 5'-diphospho)-2-C-methyl-D-erythritol. 2-C-Methyl-D-erythritol 4-phosphate + CTP <=> 4-(Cytidine 5'-diphospho)-2-C-methyl-D-erythritol + Diphosphate (R05633, EC 2.7.7.60). Catalysed by 2-C-methyl-D-erythritol 4-phosphate cytidylyltransferase / 2-C-methyl-D-erythritol 2,4-cyclodiphosphate synthase: B7L28_04975.
4. 4-(Cytidine 5'-diphospho)-2-C-methyl-D-erythritol => 2-Phospho-4-(cytidine 5'-diphospho)-2-C-methyl-D-erythritol. 4-(Cytidine 5'-diphospho)-2-C-methyl-D-erythritol + ATP <=> 2-Phospho-4-(cytidine 5'-diphospho)-2-C-methyl-D-erythritol + ADP (R05634, EC 2.7.1.148). Catalysed by 4-diphosphocytidyl-2-C-methyl-D-erythritol kinase: B7L28_07900.
5. 2-Phospho-4-(cytidine 5'-diphospho)-2-C-methyl-D-erythritol => 2-C-Methyl-D-erythritol 2,4-cyclodiphosphate. 2-Phospho-4-(cytidine 5'-diphospho)-2-C-methyl-D-erythritol <=> 2-C-Methyl-D-erythritol 2,4-cyclodiphosphate + CMP (R05637, EC 4.6.1.12). Catalysed by 2-C-methyl-D-erythritol 4-phosphate cytidylyltransferase / 2-C-methyl-D-erythritol 2,4-cyclodiphosphate synthase: B7L28_04975.
6. 2-C-Methyl-D-erythritol 2,4-cyclodiphosphate => 1-Hydroxy-2-methyl-2-butenyl 4-diphosphate. 2-C-Methyl-D-erythritol 2,4-cyclodiphosphate + 2 Reduced ferredoxin <=> 1-Hydroxy-2-methyl-2-butenyl 4-diphosphate + H2O + 2 Oxidized ferredoxin (R08689, EC 1.17.7.1). Catalysed by (E)-4-hydroxy-3-methylbut-2-enyl-diphosphate synthase: B7L28_04195. Alternatively: 1-Hydroxy-2-methyl-2-butenyl 4-diphosphate + H2O + Oxidized flavodoxin <=> 2-C-Methyl-D-erythritol 2,4-cyclodiphosphate + Reduced flavodoxin (R10859, EC 1.17.7.3). Catalysed by (E)-4-hydroxy-3-methylbut-2-enyl-diphosphate synthase: B7L28_04195.
7. 1-Hydroxy-2-methyl-2-butenyl 4-diphosphate => Isopentenyl diphosphate. Reaction R05884. No gene is listed for this step.
8. Isopentenyl diphosphate <=> Dimethylallyl diphosphate. Reaction R01123. No gene is listed for this step.

[C10-C20 isoprenoid biosynthesis, bacteria (module M00364, partly present)]
1. Dimethylallyl diphosphate + Isopentenyl diphosphate => Geranyl diphosphate. Dimethylallyl diphosphate + Isopentenyl diphosphate <=> Diphosphate + Geranyl diphosphate (R01658, EC 2.5.1.1). Catalysed by geranylgeranyl diphosphate synthase, type II: B7L28_04470.
2. Geranyl diphosphate + Isopentenyl diphosphate => trans,trans-Farnesyl diphosphate. Geranyl diphosphate + Isopentenyl diphosphate <=> Diphosphate + trans,trans-Farnesyl diphosphate (R02003, EC 2.5.1.10). Catalysed by geranylgeranyl diphosphate synthase, type II: B7L28_04470.
3. trans,trans-Farnesyl diphosphate + Isopentenyl diphosphate => Geranylgeranyl diphosphate. trans,trans-Farnesyl diphosphate + Isopentenyl diphosphate <=> Diphosphate + Geranylgeranyl diphosphate (R02061, EC 2.5.1.29). Catalysed by geranylgeranyl diphosphate synthase, type II: B7L28_04470.

[Further reactions]
* trans,trans-Farnesyl diphosphate => di-trans,poly-cis-Undecaprenyl diphosphate. trans,trans-Farnesyl diphosphate + 8 Isopentenyl diphosphate <=> di-trans,poly-cis-Undecaprenyl diphosphate + 8 Diphosphate (R06447, EC 2.5.1.31). Catalysed by undecaprenyl diphosphate synthase: B7L28_04175.

[Other genes on the map]
* B7L28_04025: 4-hydroxy-3-methylbut-2-enyl diphosphate reductase [K02945]
